Biosynthesis of unsaturated fatty acids - Rhipicephalus microplus (southern cattle tick)
KEGG pathway rmp01040
Organism: Rhipicephalus microplus (southern cattle tick) (Eukaryotes > Animals > other Arthropods > Chelicerates)
Derived from the reference map by orthology, which does not show that the pathway is active here.
Class: Metabolism > Lipid metabolism

[beta-Oxidation, peroxisome, VLCFA (module M00861, partly present)]
1) (6Z,9Z,12Z,15Z,18Z,21Z)-Tetracosahexaenoyl-CoA => (2E,6Z,9Z,12Z,15Z,18Z,21Z)-Tetracosaheptaenoyl-CoA. (6Z,9Z,12Z,15Z,18Z,21Z)-Tetracosahexaenoyl-CoA + Oxygen <=> (2E,6Z,9Z,12Z,15Z,18Z,21Z)-Tetracosaheptaenoyl-CoA + Hydrogen peroxide (R07934, EC 1.3.3.6). Catalysed by acyl-CoA oxidase: ACOX1 (119174875), 119177213.
2) (2E,6Z,9Z,12Z,15Z,18Z,21Z)-Tetracosaheptaenoyl-CoA => (3R,6Z,9Z,12Z,15Z,18Z,21Z)-3-Hydroxytetracosahexaenoyl-CoA. Reaction R07935. No gene is listed for this step.
3) (3R,6Z,9Z,12Z,15Z,18Z,21Z)-3-Hydroxytetracosahexaenoyl-CoA => (6Z,9Z,12Z,15Z,18Z,21Z)-3-Oxotetracosahexaenoyl-CoA. Reaction R07936. No gene is listed for this step.
4) (6Z,9Z,12Z,15Z,18Z,21Z)-3-Oxotetracosahexaenoyl-CoA => (4Z,7Z,10Z,13Z,16Z,19Z)-Docosahexaenoyl-CoA. (4Z,7Z,10Z,13Z,16Z,19Z)-Docosahexaenoyl-CoA + Acetyl-CoA <=> CoA + (6Z,9Z,12Z,15Z,18Z,21Z)-3-Oxotetracosahexaenoyl-CoA (R07937, EC 2.3.1.176). Catalysed by sterol carrier protein 2: 119187775.
5) New starting compound: (6Z,9Z,12Z,15Z,18Z)-Tetracosapentaenoyl-CoA => (2E,6Z,9Z,12Z,15Z,18Z)-Tetracosahexaenoyl-CoA. (6Z,9Z,12Z,15Z,18Z)-Tetracosapentaenoyl-CoA + Oxygen <=> (2E,6Z,9Z,12Z,15Z,18Z)-Tetracosahexaenoyl-CoA + Hydrogen peroxide (R07950, EC 1.3.3.6). Catalysed by acyl-CoA oxidase: ACOX1, 119177213.
6) (2E,6Z,9Z,12Z,15Z,18Z)-Tetracosahexaenoyl-CoA => (3R,6Z,9Z,12Z,15Z,18Z)-3-Hydroxytetracosapentaenoyl-CoA. Reaction R07951. No gene is listed for this step.
7) (3R,6Z,9Z,12Z,15Z,18Z)-3-Hydroxytetracosapentaenoyl-CoA => (6Z,9Z,12Z,15Z,18Z)-3-Oxotetracosapentaenoyl-CoA. Reaction R07952. No gene is listed for this step.
8) (6Z,9Z,12Z,15Z,18Z)-3-Oxotetracosapentaenoyl-CoA => (4Z,7Z,10Z,13Z,16Z)-Docosapentaenoyl-CoA. (4Z,7Z,10Z,13Z,16Z)-Docosapentaenoyl-CoA + Acetyl-CoA <=> CoA + (6Z,9Z,12Z,15Z,18Z)-3-Oxotetracosapentaenoyl-CoA (R07953, EC 2.3.1.176). Catalysed by sterol carrier protein 2: 119187775.

[Further reactions]
Palmitoyl-CoA => 3-Oxostearoyl-CoA + CO2 + CoA. Malonyl-CoA + Palmitoyl-CoA <=> 3-Oxostearoyl-CoA + CoA + CO2 (R07758, EC 2.3.1.199). Catalysed by elongation of very long chain fatty acids protein 6: Baldspot (119161613).
3-Oxostearoyl-CoA + NADPH + H+ => NADP+ + 3-Hydroxyoctadecanoyl-CoA. 3-Oxostearoyl-CoA + NADPH + H+ <=> 3-Hydroxyoctadecanoyl-CoA + NADP+ (R07759, EC 1.1.1.330). Catalysed by 17beta-estradiol 17-dehydrogenase / very-long-chain 3-oxoacyl-CoA reductase: 119163881.
3-Hydroxyoctadecanoyl-CoA => (2E)-Octadecenoyl-CoA. 3-Hydroxyoctadecanoyl-CoA <=> (2E)-Octadecenoyl-CoA + H2O (R07760, EC 4.2.1.134). Catalysed by very-long-chain (3R)-3-hydroxyacyl-CoA dehydratase: Hacd2 (119188288).
NADPH + H+ + (2E)-Octadecenoyl-CoA => Stearoyl-CoA. (2E)-Octadecenoyl-CoA + NADPH + H+ <=> Stearoyl-CoA + NADP+ (R07761, EC 1.3.1.93). Catalysed by very-long-chain enoyl-CoA reductase: Sc2 (119181189).
Stearoyl-CoA => Oleoyl-CoA. Stearoyl-CoA + 2 Ferrocytochrome b5 + Oxygen + 2 H+ <=> Oleoyl-CoA + 2 Ferricytochrome b5 + 2 H2O (R02222, EC 1.14.19.1). Catalysed by stearoyl-CoA desaturase (Delta-9 desaturase): 119161163, 119161164, 119161165, 119187539, 119187543, 119162020.
Palmitoyl-CoA => Palmitoleoyl-CoA. Palmitoyl-CoA + 2 Ferrocytochrome b5 + Oxygen + 2 H+ <=> Palmitoleoyl-CoA + 2 Ferricytochrome b5 + 2 H2O (R12173, EC 1.14.19.1). Catalysed by stearoyl-CoA desaturase (Delta-9 desaturase): 119161163, 119161164, 119161165, 119187539, 119187543, 119162020.

[Other genes on the map]
119170341: elongation of very long chain fatty acids protein-like [K10247; EC 2.3.1.199]
119169355: elongation of very long chain fatty acids protein AAEL008004-like [K10249; EC 2.3.1.199]
119169357: elongation of very long chain fatty acids protein AAEL008004-like [K10249; EC 2.3.1.199]
119169364: elongation of very long chain fatty acids protein AAEL008004-like [K10249; EC 2.3.1.199]
119169365: elongation of very long chain fatty acids protein AAEL008004-like [K10249; EC 2.3.1.199]
119169377: elongation of very long chain fatty acids protein AAEL008004-like [K10249; EC 2.3.1.199]
119169511: elongation of very long chain fatty acids protein AAEL008004-like [K10249; EC 2.3.1.199]
119169512: elongation of very long chain fatty acids protein AAEL008004-like [K10249; EC 2.3.1.199]
119169513: elongation of very long chain fatty acids protein 4-like [K10249; EC 2.3.1.199]
119169535: LOW QUALITY PROTEIN: elongation of very long chain fatty acids protein AAEL008004-like [K10249; EC 2.3.1.199]
119169599: LOW QUALITY PROTEIN: elongation of very long chain fatty acids protein AAEL008004-like [K10249; EC 2.3.1.199]
119169651: elongation of very long chain fatty acids protein AAEL008004-like [K10249; EC 2.3.1.199]
119170257: elongation of very long chain fatty acids protein AAEL008004-like [K10249; EC 2.3.1.199]
119170339: LOW QUALITY PROTEIN: elongation of very long chain fatty acids protein AAEL008004-like [K10249; EC 2.3.1.199]
119170340: elongation of very long chain fatty acids protein AAEL008004-like [K10249; EC 2.3.1.199]
119170342: LOW QUALITY PROTEIN: elongation of very long chain fatty acids protein AAEL008004-like [K10249; EC 2.3.1.199]
119170344: elongation of very long chain fatty acids protein AAEL008004-like [K10249; EC 2.3.1.199]
119170347: LOW QUALITY PROTEIN: elongation of very long chain fatty acids protein AAEL008004-like [K10249; EC 2.3.1.199]
119170348: elongation of very long chain fatty acids protein 1-like [K10249; EC 2.3.1.199]
119170444: elongation of very long chain fatty acids protein 4-like [K10249; EC 2.3.1.199]
119170483: elongation of very long chain fatty acids protein 4-like [K10249; EC 2.3.1.199]
119170484: elongation of very long chain fatty acids protein AAEL008004-like [K10249; EC 2.3.1.199]
119170485: LOW QUALITY PROTEIN: elongation of very long chain fatty acids protein AAEL008004-like [K10249; EC 2.3.1.199]
119170564: LOW QUALITY PROTEIN: elongation of very long chain fatty acids protein AAEL008004-like [K10249; EC 2.3.1.199]
119170859: LOW QUALITY PROTEIN: elongation of very long chain fatty acids protein AAEL008004-like [K10249; EC 2.3.1.199]
119182098: elongation of very long chain fatty acids protein AAEL008004-like [K10249; EC 2.3.1.199]
119160869: elongation of very long chain fatty acids protein AAEL008004-like [K10249; EC 2.3.1.199]
119173433: elongation of very long chain fatty acids protein 4-like [K10249; EC 2.3.1.199]
119173847: elongation of very long chain fatty acids protein AAEL008004-like [K10249; EC 2.3.1.199]
119173848: elongation of very long chain fatty acids protein 4-like [K10249; EC 2.3.1.199]
119173849: elongation of very long chain fatty acids protein 5-like [K10249; EC 2.3.1.199]
119174004: elongation of very long chain fatty acids protein AAEL008004-like [K10249; EC 2.3.1.199]
119174424: elongation of very long chain fatty acids protein AAEL008004-like [K10249; EC 2.3.1.199]
119174426: elongation of very long chain fatty acids protein 4-like [K10249; EC 2.3.1.199]
119174489: uncharacterized protein LOC119174489 [K10249; EC 2.3.1.199]
119174490: elongation of very long chain fatty acids protein 4-like [K10249; EC 2.3.1.199]
119174492: elongation of very long chain fatty acids protein AAEL008004-like [K10249; EC 2.3.1.199]
119174493: elongation of very long chain fatty acids protein 4-like [K10249; EC 2.3.1.199]
119174865: elongation of very long chain fatty acids protein AAEL008004-like [K10249; EC 2.3.1.199]
119174969: elongation of very long chain fatty acids protein AAEL008004-like [K10249; EC 2.3.1.199]
119174970: elongation of very long chain fatty acids protein 4-like [K10249; EC 2.3.1.199]
119174971: elongation of very long chain fatty acids protein AAEL008004-like [K10249; EC 2.3.1.199]
119177315: elongation of very long chain fatty acids protein AAEL008004-like [K10249; EC 2.3.1.199]
119169358: elongation of very long chain fatty acids protein AAEL008004-like [K10250; EC 2.3.1.199]
119169366: elongation of very long chain fatty acids protein 7-like [K10250; EC 2.3.1.199]
119169369: elongation of very long chain fatty acids protein AAEL008004-like [K10250; EC 2.3.1.199]
119169539: elongation of very long chain fatty acids protein 7-like [K10250; EC 2.3.1.199]
119169864: LOW QUALITY PROTEIN: elongation of very long chain fatty acids protein 7-like [K10250; EC 2.3.1.199]
119170322: elongation of very long chain fatty acids protein 7-like [K10250; EC 2.3.1.199]
119170352: elongation of very long chain fatty acids protein 7-like [K10250; EC 2.3.1.199]
119170397: elongation of very long chain fatty acids protein 7-like [K10250; EC 2.3.1.199]
119170851: elongation of very long chain fatty acids protein AAEL008004-like [K10250; EC 2.3.1.199]
119170861: LOW QUALITY PROTEIN: elongation of very long chain fatty acids protein AAEL008004-like [K10250; EC 2.3.1.199]
119173644: elongation of very long chain fatty acids protein 7-like [K10250; EC 2.3.1.199]
119174140: elongation of very long chain fatty acids protein AAEL008004-like [K10250; EC 2.3.1.199]
119174444: elongation of very long chain fatty acids protein AAEL008004-like [K10250; EC 2.3.1.199]

[Modules complete in this genome]
Fatty acid elongation in endoplasmic reticulum (M00415)
